GMP biosynthesis in Oxalicibacterium faecigallinarum

Class: Purine metabolism. Proteins placed by automatic annotation (unreviewed entries).

Sub-pathway: GMP from XMP (L-Gln route)
Step 1 of 1: GMP synthase (glutamine-hydrolyzing) (EC 6.3.5.2). Genes: guaA (GCM10008066_04940, A0A8J3ALH9)
  XMP + L-glutamine + ATP + H2O = GMP + L-glutamate + AMP + diphosphate + 2 H(+) [RHEA:11680]
